# Mismatch repair - Rhodobacteraceae bacterium SC52
KEGG pathway faq03430
Organism: Rhodobacteraceae bacterium SC52 (Prokaryotes > Bacteria > Alphaproteobacteria > unclassified Paracoccaceae)
Derived from the reference map by orthology, which does not show that the pathway is active here.
Only part of this genome's gene assignments is listed here.
Class: Genetic Information Processing > Replication and repair

DNA mismatch repair (MMR) is a highly conserved biological pathway that plays a key role in maintaining genomic stability. MMR corrects DNA mismatches generated during DNA replication, thereby preventing mutations from becoming permanent in dividing cells. MMR also suppresses homologous recombination and was recently shown to play a role in DNA damage signaling. Defects in MMR are associated with genome-wide instability, predisposition to certain types of cancer including HNPCC, resistance to certain chemotherapeutic agents, and abnormalities in meiosis and sterility in mammalian systems. The Escherichia coli MMR pathway has been extensively studied and is well characterized. In E. coli, the mismatch-activated MutS-MutL-ATP complex licenses MutH to incise the nearest unmethylated GATC sequence. UvrD and an exonuclease generate a gap. This gap is filled by pol III and DNA ligase. The GATC sites are then methylated by Dam. Several human MMR proteins have been identified based on their homology to E. coli MMR proteins. These include human homologs of MutS and MutL. Although E. coli MutS and MutL proteins are homodimers, human MutS and MutL homologs are heterodimers. The role of hemimethylated dGATC sites as a signal for strand discrimination is not conserved from E. coli to human. Human MMR is presumed to be nick-directed in vivo, and is thought to discriminate daughter and template strands using a strand-specific nick.

Genes
* ligA (G5B39_06250): NAD-dependent DNA ligase LigA [K01972; EC 6.5.1.2]
* dnaE (G5B39_05440): DNA polymerase III subunit alpha [K02337; EC 2.7.7.7]
* G5B39_02300: DNA polymerase III subunit beta [K02338; EC 2.7.7.7]
* G5B39_05885: DNA polymerase III subunit chi [K02339; EC 2.7.7.7]
* G5B39_03425: DNA polymerase III subunit delta [K02340; EC 2.7.7.7]
* G5B39_10600: DNA polymerase III subunit delta' [K02341; EC 2.7.7.7]
* dnaQ (G5B39_02930): DNA polymerase III subunit epsilon [K02342; EC 2.7.7.7]
* G5B39_08705: DNA polymerase III subunit epsilon [K02342; EC 2.7.7.7]
* G5B39_12810: DNA polymerase III subunit gamma\/tau [K02343; EC 2.7.7.7]
* ssb (G5B39_09005): single-strand DNA-binding protein [K03111]
* mutS (G5B39_03015): DNA mismatch repair protein MutS [K03555]
* mutL (G5B39_03655): DNA mismatch repair protein MutL [K03572]
* G5B39_07905: exodeoxyribonuclease VII large subunit [K03601; EC 3.1.11.6]
* G5B39_02685: exodeoxyribonuclease VII small subunit [K03602; EC 3.1.11.6]
* G5B39_04480: ATP-dependent helicase [K03657; EC 5.6.2.4]
* G5B39_06725: UvrD-helicase domain-containing protein [K03657; EC 5.6.2.4]
* recJ (G5B39_09750): single-stranded-DNA-specific exonuclease [K07462; EC 3.1.-.-]
